Organism: Brassica rapa
Source: PlantRegMap (part 2 of 3)

Genes with the motif in their promoter, continued:
LOC103867571 LOC103832306 LOC103852551 LOC103829432 TRNAR-CCU LOC103845041 LOC103849290 LOC103836669 LOC103838059 LOC103872679 LOC103844003 LOC103841785 LOC103839068 LOC103840688 LOC103839449 LOC103842361 LOC103847557 LOC103852577 LOC103829085 LOC103836498 LOC103872024 LOC103850349 LOC103861136 LOC103872775 LOC103850877
LOC103836630 LOC103834347 LOC103837476 LOC103832873 LOC103834020 LOC103866385 LOC103832353 LOC103843674 LOC103872462 LOC103842175 LOC103868521 LOC103858512 LOC103847291 LOC103846340 LOC103874233 LOC103856302 LOC103853279 LOC103855520 LOC103828120 LOC103871228 LOC103865681 LOC103835346 LOC103835288 LOC103855762 LOC103845248
LOC103845782 LOC103870988 LOC103835971 LOC103845712 LOC103833380 LOC103846270 LOC103840453 LOC103868090 LOC103827937 LOC103828213 LOC103842541 LOC103855766 LOC103836044 LOC103841084 LOC103849773 LOC103867708 LOC103874490 LOC103868049 LOC103866465 LOC103860784 LOC103840618 LOC103855172 LOC103859702 LOC103854045 LOC103851672
LOC103850953 LOC103869412 LOC103832540 LOC103842315 LOC103858803 LOC103846072 LOC103828779 LOC103831595 LOC103843755 LOC103867326 LOC103873088 LOC103840796 LOC103848553 LOC103874176 LOC103848448 LOC103829151 LOC103837370 LOC103848231 LOC103862015 LOC103861112 LOC103860334 LOC103855111 LOC103828455 LOC103847483 LOC103854771
LOC103832687 LOC103845888 LOC103862789 LOC103849316 LOC103830395 LOC103848074 LOC103845968 LOC103842177 LOC103870388 LOC103837667 LOC103837610 LOC103846163 LOC103850054 LOC103842952 LOC103861051 TRNAL-CAG LOC103853877 LOC103855195 LOC103840704 LOC103866474 LOC103844080 LOC103870929 LOC103855435 LOC103829890 LOC103836876
LOC103839108 LOC103832789 LOC103858858 LOC103853068 LOC103865019 LOC103844756 LOC103831978 LOC103851455 LOC103854463 LOC103851526 LOC103844070 LOC103831053 LOC103829486 LOC103841534 LOC103846403 LOC103868545 LOC103846904 LOC103836401 LOC103870955 LOC103859143 LOC103861116 LOC103850555 LOC103841283 LOC103861031 LOC103835400
LOC103838511 LOC103862010 LOC103868378 LOC103850533 LOC103872134 LOC103872887 LOC103837601 LOC103852802 LOC103854423 LOC103862019 LOC103860481 LOC103874445 LOC103835101 LOC103839236 LOC103853859 LOC103856461 LOC103844331 LOC103851714 LOC103846843 LOC103870951 LOC103834128 LOC103846533 LOC103852607 LOC103857134 LOC103871564
LOC103834790 LOC103866896 LOC103844961 LOC103844092 LOC103865226 LOC103859322 LOC103844506 LOC103833989 LOC103828034 LOC103852014 LOC103871868 LOC103845449 LOC103865682 LOC103837741 LOC103836414 LOC103873859 LOC103833094 TRNAK-UUU LOC103828962 LOC103863878 LOC103851088 LOC103871418 LOC103837169 LOC103856902 LOC103827950
LOC103853831 LOC103836219 LOC103855827 LOC103848498 LOC103846932 LOC103867839 LOC103860047 LOC103860692 LOC103870511 LOC103841559 LOC103863424 LOC103842971 LOC103855742 LOC103846208 LOC103865906 LOC103853208 LOC103835558 LOC103862498 LOC103862123 LOC103831950 LOC103857890 LOC103870742 LOC103866840 LOC103873221 LOC103844258
LOC103830759 TRNAT-AGU LOC103841421 LOC103843819 LOC103858246 LOC103829517 LOC103873060 LOC103845042 LOC103830713 LOC103841818 LOC103849386 LOC103863359 LOC103846909 LOC103853799 LOC103832065 LOC103828006 LOC103846377 LOC103861743 LOC103852684 LOC103872539 LOC103862749 LOC103840170 LOC103842444 LOC103861456 LOC103865677
LOC103830806 LOC103875460 LOC103868526 LOC103874328 LOC103830365 LOC103862963 LOC103865942 LOC103830269 LOC103865332 LOC103852845 LOC103844785 LOC103857659 LOC103832250 LOC103835418 LOC103862828 LOC103834181 LOC103847581 LOC103839722 LOC103855344 LOC103827559 LOC103873642 LOC103831150 LOC103853417 LOC103868812 LOC103847121
LOC103827735 LOC103849040 LOC103875454 LOC103830564 LOC103828346 LOC103870970 LOC103862082 LOC103871616 LOC103838297 LOC103858739 LOC103847210 LOC103850780 LOC103870253 LOC103838726 LOC103873125 LOC103827954 LOC103849768 LOC103842799 LOC103842939 LOC103869339 LOC103828837 LOC103871592 LOC103847586 LOC103860262 LOC103845023
LOC103865559 LOC103863623 LOC103860247 LOC103850575 LOC103873667 LOC103845185 LOC103873595 LOC103833566 LOC103844997 LOC103857686 LOC103861866 LOC103848020 LOC103864829 LOC103863423 LOC103863112 LOC103865413 LOC103846233 LOC103832446 LOC103832552 LOC103844401 LOC103874564 LOC103833302 LOC103848799 LOC103846584 LOC103867174
LOC103830773 LOC103871001 LOC103841240 LOC103867058 LOC103862891 LOC103840010 LOC103832254 LOC103851573 LOC103831784 LOC103828051 LOC103862510 LOC103841740 LOC103835428 LOC103844448 LOC103833190 LOC103855617 LOC103854654 LOC103871998 LOC103834005 LOC103863082 LOC103860443 LOC103832839 LOC103838572 LOC103847013 LOC103842862
LOC103858289 LOC103847595 LOC103839188 LOC103854925 LOC103869907 LOC103845415 LOC103835240 LOC103839794 LOC103874988 LOC103854850 LOC103845271 LOC103841940 LOC103836416 LOC103869578 LOC103839324 LOC103863230 LOC103855656 LOC103868110 LOC103853172 LOC103866501 LOC103852903 LOC103874602 LOC103865457 LOC103873407 LOC103833304
LOC103838340 LOC103830492 LOC103868780 LOC103846906 LOC103849953 LOC103854751 LOC103841194 LOC103841081 LOC103855124 LOC103837879 LOC103834332 LOC103875430 LOC103828733 LOC103868920 LOC103843321 LOC103864084 LOC103865282 LOC103834789 LOC103857919 LOC103861997 LOC103865723 LOC103844616 LOC103844287 LOC103845489 LOC103865991
LOC103872195 LOC103840397 TRNAP-CGG LOC103854978 LOC103840155 LOC103863796 LOC103854905 LOC103846729 LOC103854213 LOC103829086 LOC103839532 LOC103846076 LOC103871750 LOC103869709 LOC103838079 LOC103872568 LOC103871151 LOC103857395 LOC103845343 LOC103861859 LOC103827742 LOC103869046 LOC103874728 LOC103835267 LOC103847175
LOC103828391 LOC103859787 LOC103854804 LOC103829903 LOC103852042 LOC103874487 LOC103870877 LOC103848569 LOC103861683 LOC103856694 LOC103858188 LOC103868908 LOC103837187 LOC103855574 LOC103834440 LOC103854593 LOC103866274 LOC103857534 TRNAE-UUC LOC103874576 LOC103865007 LOC103837073 TRNAW-CCA LOC103867900 LOC103873718
LOC103840855 LOC103854315 LOC103864060 LOC103830685 LOC103845954 LOC103839067 LOC103870254 LOC103847215 LOC103850497 LOC103851554 LOC103866964 LOC103830888 LOC103829876 LOC103829668 LOC103845179 LOC103841579 LOC103837330 LOC103839574 LOC103829064 LOC103848559 LOC103842872 LOC103859542 LOC103868237 LOC103863215 LOC103841075
LOC103843890 LOC103868588 LOC103846739 LOC103861234 LOC103841248 LOC103837369 LOC103843679 LOC103865585 LOC103867664 LOC103874830 LOC103830444 TRNAR-ACG LOC103867091 LOC103832380 LOC103846730 LOC103846891 LOC103855215 LOC103839174 LOC103861421 LOC103843671 LOC103866252 LOC103856556 LOC103851431 TRNAQ-CUG TRNAG-GCC
LOC103868639 LOC103849810 LOC103866624 LOC103848687 LOC103854554 LOC103870533 LOC103842358 LOC103869884 LOC103839474 LOC103845867 LOC103853559 LOC103850699 LOC103855039 LOC103845791 LOC103847643 LOC103835526 LOC103866353 LOC103855375 LOC103851633 LOC103832299 LOC103845779 LOC103852787 LOC103851752 LOC103867356 LOC103865870
LOC103843557 LOC103830438 LOC103842298 LOC103854648 LOC103869103 LOC103867825 LOC103828982 LOC103856901 LOC103834285 LOC103829004 LOC103859270 LOC103832835 LOC103827714 LOC103843507 LOC103872184 LOC103862140 LOC103865542 LOC103830312 LOC103858848 LOC103846234 LOC103832807 LOC103854473 LOC103849401 LOC103831404 LOC103853830
LOC103841159 LOC103869626 LOC103869844 LOC103866967 LOC103839262 LOC103866953 LOC103829116 LOC103867548 LOC103872332 LOC103873938 LOC103856434 LOC103837669 LOC103872088 LOC103860106 LOC103843434 LOC103855447 LOC103860151 LOC103874375 LOC103844595 LOC103828393 LOC103850334 LOC103855793 LOC103870852 LOC103832713 TRNAP-AGG
LOC103867103 LOC103832998 LOC103872315 LOC103865722 LOC103873237 LOC103835868 LOC103841323 LOC103829636 LOC103867298 LOC103834441 LOC103869772 LOC103873827 LOC103869698 LOC103850073 LOC103837290 LOC103844232 LOC103853005 LOC103831511 LOC103864899 LOC103828930 LOC103843257 LOC103862969 LOC103862267 LOC103855845 LOC103846430
LOC103835398 LOC103870956 LOC103867948 LOC103842508 LOC103851096 LOC103847181 LOC103867755 LOC103837122 LOC103871788 LOC103856377 LOC103866350 LOC103844694 LOC103874455 LOC103860932 LOC103858889 LOC103866432 LOC103868926 LOC103853018 LOC103869793 LOC103856752 LOC103835935 LOC103864713 LOC103839127 LOC103857079 LOC103848589
LOC103850130 LOC103832246 LOC103849357 LOC103870481 LOC103846495 LOC103838370 LOC103865356 LOC103844610 LOC103836697 LOC103832847 LOC103868027 LOC103870492 LOC103838294 LOC103846474 LOC103849841 LOC103832766 LOC103858212 LOC103841587 LOC103843027 LOC103869037 LOC103849740 LOC103873046 LOC103829398 LOC103847877 LOC103833593
LOC103850383 LOC103832118 LOC103860822 LOC103844138 LOC103872317 LOC103840431 LOC103870888 LOC103830382 LOC103846085 LOC103860812 LOC103867359 LOC103837031 LOC103848545 LOC103862790 LOC103845607 LOC103833414 LOC103841396 LOC103835303 LOC103834007 LOC103859752 LOC103854427 LOC103854407 LOC103859062 LOC103848271 LOC103831780
LOC103845618 LOC103830697 LOC103864964 LOC103866296 LOC103870491 LOC103871813 LOC103859649 LOC103857702 LOC103866680 LOC103860336 LOC103841613 LOC103858237 LOC103832015 LOC103838519 LOC103832610 LOC103868390 LOC103864595 LOC103835800 LOC103847839 LOC103861401 LOC103832804 LOC103849468 LOC103871552 LOC103848094 LOC103829063
LOC103839644 LOC103848816 LOC103866460 LOC103848046 LOC103850782 LOC103857221 LOC103844622 LOC103842915 LOC103872434 LOC103868394 LOC103865151 LOC103868719 LOC103850829 LOC103840971 LOC103837543 LOC103842108 LOC103859835 LOC103864859 LOC103828885 LOC103839141 LOC103866208 LOC103841554 LOC103834214 LOC103865453 LOC103833977
LOC103859704 LOC103838263 LOC103854417 LOC103867189 LOC103851333 TRNAE-CUC LOC103864597 LOC103871246 LOC103857342 LOC103846117 LOC103842304 LOC103863467 LOC103842881 LOC103842846 LOC103839241 LOC103835525 LOC103870829 LOC103828657 LOC103864263 LOC103847174 TRNAS-CGA LOC103862406 LOC103874675 LOC103846785 LOC103842306
LOC103862642 LOC103865990 LOC103869821 LOC103855885 LOC103855268 LOC103838204 LOC103870262 LOC103845645 LOC103875172 LOC103847507 LOC103846626 LOC103835796 LOC103833840 LOC103862299 LOC103869123 LOC103863311 LOC103834507 LOC103827592 LOC103832063 LOC103853231 LOC103841665 LOC103873540 LOC103832712 LOC103828188 LOC103855544
LOC103857698 LOC103865283 LOC103865170 LOC103874221 LOC103841104 LOC103866993 LOC103872808 LOC103866103 LOC103850584 LOC103835875 LOC103843700 LOC103861350 LOC103841829 LOC103832258 LOC103871886 LOC103845615 LOC103857265 LOC103832013 LOC103863315 LOC103840970 LOC103870016 LOC103848893 LOC103864431 LOC103839512 LOC103870088
LOC103868194 LOC103847494 LOC103858470 LOC103831725 LOC103827885 LOC103843612 LOC103829425 LOC103858915 LOC103827790 LOC103860793 LOC103871554 LOC103864765 LOC103840274 LOC103840096 LOC103848166 LOC103830146 LOC103838220 LOC103862722 LOC103846141 LOC103834099 LOC103875451 LOC103850096 LOC103875060 LOC103866225 LOC103856595
TRNAA-AGC LOC103842792 LOC103871371 LOC103874618 LOC103874872 LOC103848455 LOC103873476 LOC103830329 LOC103851725 LOC103859719 LOC103867968 LOC103859040 LOC103841935 LOC103843715 LOC103831909 LOC103827938 LOC103852854 LOC103836983 LOC103843977 LOC103831880 LOC103860633 LOC103845071 LOC103836844 LOC103872124 LOC103857480
LOC103871284 LOC103864541 LOC103847180 LOC103862362 LOC103860133 LOC103849863 LOC103843633 LOC103846099 LOC103842851 LOC103836455 LOC103838116 LOC103864173 LOC103852919 LOC103870140 LOC103835899 LOC103834664 LOC103829841 LOC103831863 LOC103871454 LOC103858616 LOC103853508 LOC103842166 LOC103836089 LOC103843647 LOC103869375
LOC103874163 LOC103848582 LOC103841412 LOC103831299 LOC103858446 LOC103844040 LOC103874132 LOC103843515 LOC103870619 LOC103840058 LOC103859082 LOC103862705 LOC103860174 LOC103835339 LOC103851874 LOC103872735 LOC103855996 LOC103846476 LOC103841346 LOC103842092 LOC103828023 LOC103851044 LOC103862928 LOC103869914 LOC103845117
LOC103837088 LOC103864013 LOC103842031 LOC103833399 LOC103861382 LOC103871921 LOC103860752 LOC103865482 LOC103872430 LOC103835170 LOC103834718 LOC103875220 LOC103846757 LOC103867450 LOC103843375 LOC103837488 LOC103861114 LOC103828187 LOC103870995 LOC103862719 LOC103845899 LOC103850245 LOC103870104 LOC103835863 LOC103842525
LOC103846816 LOC103851352 LOC103848400 LOC103847201 LOC103843974 LOC103833979 LOC103842244 LOC103849467 LOC103838930 LOC103845253 LOC103862163 LOC103834019 LOC103830172 LOC103829469 LOC103830986 LOC103857739 LOC103870195 LOC103855090 LOC103862001 LOC103852039 LOC103840138 LOC103871200 LOC103830331 LOC103871585 LOC103836977
LOC103863876 LOC103834277 LOC103841628 LOC103847816 LOC103874743 LOC103855666 LOC103836813 LOC103851764 LOC103849481 LOC103863495 LOC103870278 LOC103855811 LOC103831866 LOC103861347 LOC103856576 LOC103862136 LOC103853857 LOC103829525 LOC103855198 TRNAG-CCC LOC103834183 LOC103843355 LOC103874327 LOC103838203 LOC103846395
LOC103853329 LOC103843062 LOC103847957 LOC103830800 LOC103856401 LOC103838793 LOC103866111 LOC103861103 LOC103866724 LOC103832301 LOC103873835 LOC103874889 LOC103832089 LOC103871480 LOC103872709 LOC103874969 LOC103875134 LOC103834918 LOC103873281 LOC103854781 LOC103863868 LOC103845672 LOC103866207 LOC103869175 LOC103874696
LOC103852343 LOC103874686 LOC103869344 LOC103832104 LOC103857402 LOC103828434 LOC103863997 LOC103870457 LOC103830735 LOC103830755 LOC103831923 LOC103868925 LOC103847931 LOC103858563 LOC103853973 LOC103843469 LOC103868661 LOC103869257 LOC103851524 LOC103866988 LOC103842479 LOC103850040 LOC103865265 LOC103828558 LOC103854501
LOC103866454 LOC103848774 LOC103843138 LOC103854324 LOC103856340 LOC103845111 LOC103868409 LOC103872378 LOC103862937 LOC103843467 LOC103844196 LOC103845804 LOC103836442 LOC103868872 LOC103853782 LOC103835768 LOC103865438 LOC103871255 LOC103827987 LOC103869367 LOC103834696 LOC103851023 LOC103871434 LOC103860041 LOC103864305
LOC103873708 LOC103834543 LOC103840945 LOC103874198 LOC103845183 LOC103874437 LOC103853754 LOC103874641 LOC103836719 LOC103842765 LOC103845226 LOC103866828 LOC103835314 LOC103872920 LOC103854608 LOC103850276 LOC103839321 LOC103874048 LOC103847968 LOC103835505 LOC103846607 LOC103849229 LOC103834105 LOC103854459 LOC103831560
LOC103869034 LOC103864528 TRNAS-GCU LOC103853303 LOC103861688 LOC103866774 LOC103859101 LOC103862613 LOC103842200 LOC103854576 LOC103842653 LOC103870196 LOC103873648 LOC103861231 LOC103873112 LOC103847769 LOC103874990 LOC103833413 LOC103842698 LOC103843649 LOC103858970 LOC103867329 LOC103864238 LOC103854436 LOC103871666
LOC103853200 LOC103857539 LOC103844268 LOC103837876 LOC103851301 LOC103869396 LOC103862420 LOC103874041 LOC103874219 LOC103847119 LOC103829630 LOC103834778 LOC103873612 LOC103863592 LOC103832374 LOC103870893 LOC103872422 LOC103862582 LOC103842782 LOC103874985 LOC103875404 LOC103836638 LOC103842575 LOC103852532 TRNAV-UAC
LOC103872409 LOC103837608 LOC103870778 LOC103846034 LOC103865796 LOC103868071 LOC103850883 LOC103847307 LOC103864783 LOC103850676 LOC103843816 LOC103839366 LOC103850583 LOC103827529 LOC103849775 LOC103840772 LOC103870366 LOC103841163 LOC103855636 LOC103829670 LOC103850612 LOC103862960 LOC103850741 LOC103852049 LOC103845312
LOC103872766 LOC103848880 LOC103872038 LOC103828460 LOC103838416 LOC103828446 LOC103851069 LOC103869783 LOC103840532 LOC103850687 LOC103874210 LOC103849145 LOC103843914 LOC103865156 LOC103867589 LOC103853336 LOC103828476 LOC103859174 LOC103849828 LOC103832772 LOC103865212 LOC103832350 LOC103871910 LOC103838533 LOC103843422
LOC103829642 LOC103854464 LOC103838881 LOC103865833 LOC103838823 LOC103860852 LOC103840670 LOC103865593 LOC103841529 LOC103874359 LOC103865840 LOC103828635 LOC103841116 LOC103836045 LOC103858241 LOC103846463 LOC103831756 LOC103845075 LOC103858846 LOC103847761 LOC103834858 LOC103846289 LOC103843274 LOC103831530 LOC103844672
LOC103835171 LOC103856405 LOC103848152 LOC103864743 LOC103872748 LOC103874975 LOC103847778 LOC103853772 LOC103855835 LOC103848504 LOC103829121 LOC103869869 LOC103839604 LOC103874134 LOC103866847 LOC103866935 LOC103833109 LOC103840828 LOC103864258 LOC103850377 LOC103834426 LOC103844845 LOC103858189 LOC103837670 LOC103869210
LOC103874661 LOC103873791 LOC103853810 LOC103830400 LOC103849809 LOC103828105 LOC103871569 LOC103866932 LOC103857524 LOC103868560 LOC103831841 LOC103864509 LOC103841647 LOC103866538 LOC103848768 LOC103847417 LOC103861480 LOC103845025 LOC103869240 LOC103861569 LOC103859212 LOC103830270 LOC103873735 LOC103871046 LOC103867116
LOC103844868 LOC103860431 LOC103868527 LOC103865720 LOC103859388 LOC103832189 LOC103858120 LOC103850862 LOC103854224 LOC103872606 LOC103870456 LOC103864548 LOC103842858 LOC103867039 LOC103848356 LOC103854206 LOC103857283 LOC103831918 LOC103856361 LOC103839619 LOC103851800 LOC103870759 LOC103872403 LOC103859067 LOC103831442
LOC103833891 LOC103875109 LOC103855373 LOC103853504 LOC103830097 LOC103860182 LOC103853536 LOC103838896 LOC103842090 LOC103872137 LOC103869485 LOC103843670 LOC103850233 LOC103858142 LOC103835047 LOC103828817 LOC103843672 LOC103829799 LOC103828496 LOC103848593 LOC103862182 LOC103830447 LOC103862034 LOC103840963 LOC103873270
LOC103856985 LOC103869012 LOC103873949 LOC103837503 LOC103861084 LOC103832059 LOC103835386 LOC103870837 LOC103863191 LOC103848113 LOC103831019 LOC103844620 LOC103869575 LOC103834588 LOC103867094 LOC103869247 LOC103867156 LOC103837613 LOC103864733 LOC103832397 LOC103835316 LOC103832115 LOC103867391 LOC103864886 LOC103871013
LOC103850875 LOC103833400 LOC103832165 LOC103841242 LOC103849359 LOC103847166 LOC103842803 LOC103846908 LOC103865472 LOC103832066 LOC103875413 LOC103841059 LOC103859725 LOC103859404 LOC103870011 LOC103843972 LOC103868951 LOC103837445 LOC103860875 LOC103849239 LOC103830940 LOC103844811 LOC103853367 LOC103853121 LOC103850956
LOC103849865 LOC103872566 LOC103864465 LOC103841157 LOC103868571 LOC103844834 LOC103852010 LOC103855818 LOC103857487 LOC103828548 LOC103838223 LOC103856190 LOC103845241 LOC103854382 LOC103842498 LOC103858886 LOC103854582 LOC103872393 LOC103860434 LOC103867435 LOC103865667 LOC103870083 LOC103856717 LOC103841645 LOC103872079
LOC103848824 LOC103844297 LOC103855637 LOC103841367 LOC103842676 LOC103838502 LOC103850194 LOC103859052 LOC103867715 LOC103844161 LOC103840846 LOC103830766 LOC103849864 LOC103844332 LOC103856126 LOC103865863 LOC103871858 LOC103837377 LOC103855131 LOC103828786 LOC103846753 LOC103847716 LOC103864059 LOC103872985 LOC103850828
LOC103866362 LOC103828868 LOC103866388 TRNAA-UGC LOC103830218 LOC103849855 LOC103865828 LOC103874539 LOC103836716 LOC103870675 LOC103857695 LOC103863654 LOC103831396 LOC103853276 LOC103865746 LOC103840209 LOC103854942 LOC103846352 LOC103857406 LOC103854575 LOC103829075 LOC103827526 LOC103828324 LOC103847452 LOC103872645
LOC103850721 LOC103845384 LOC103866106 LOC103862838 LOC103868483 LOC103845904 LOC103869598 LOC103873364 LOC103851987 LOC103831910 LOC103841705 LOC103855251 LOC103831493 LOC103864256 LOC103861685 LOC103873550 LOC103833892 LOC103830210 LOC103856098 TRNAT-CGU LOC103866962 LOC103870493 LOC103855867 LOC103874794 LOC103836686

Regulon: LOC103834775 targets
